Porphyrin and chlorophyll metabolism in Chlorella ohadii
Subsystem of Chlorella Ohadii GEM (fayazsoleymani/c_ohadii_GEM), a genome-scale metabolic model of Chlorella ohadii. It holds 16 reactions and 6 genes.
The model file names no subsystems; reactions are grouped by the subsystem or pathway that their identifiers have in BiGG, VMH, KEGG or MetaCyc, so a group may be only a fragment of its pathway.

reaction | equation | compartment | EC | gene rule | PMID
ferroxidase | 4 H+ [extracellular] + oxygen [extracellular] + 4 Fe2+ [extracellular] + 2.68282e-05 prot_KAI7843213.1 [0] → 4 Fe3+ [extracellular] + 2 H2O [extracellular] | several | 1.16.3.1 | KAI7839200.1 | -
hydroxymethylbilane synthase;porphobilinogen deaminase | 4 porphobilinogen [mitochondrion] + H2O [mitochondrion] → pmet_OHMETHYLBILANESYN-RXN [0] | several | 2.5.1.61 | KAI7844903.1 or KAI7844904.1 | -
uroporphyrinogen decarboxylase;uroporphyrinogen-III decarboxylase;uroporphyrinogen III decarboxylase | 4 H+ [thylakoidPlastid] + uroporphyrinogen-III [thylakoidPlastid] → pmet_UROGENDECARBOX-RXN [0] | several | 4.1.1.37 | KAI7842067.1 or KAI7842066.1 or KAI7840333.1 | -
uroporphyrinogen-I decarboxylase;uroporphyrinogen I decarboxylase;uroporphyrinogen decarboxylase | uroporphyrinogen-I [thylakoidPlastid] + 4 H+ [thylakoidPlastid] → pmet_RXN-10642 [0] | several | 4.1.1.37 | KAI7842067.1 or KAI7842066.1 or KAI7840333.1 | -
7-hydroxychlorophyllide-a:NAD+ oxidoreductase | 3.9459e-05 prot_KAI7837531.1 [0] + pmet_R08914 [0] → chlorophyllide b [chloroplast] + H+ [chloroplast] + NADH [chloroplast] | several | - | - | -
7-hydroxychlorophyllide-a:NAD+ oxidoreductase | 4.23762e-05 prot_KAI7837532.1 [0] + pmet_R08914 [0] → chlorophyllide b [chloroplast] + H+ [chloroplast] + NADH [chloroplast] | several | - | - | -
7-hydroxychlorophyllide-a:NAD+ oxidoreductase | 7.30942e-05 prot_KAI7843091.1 [0] + pmet_R08914 [0] → chlorophyllide b [chloroplast] + H+ [chloroplast] + NADH [chloroplast] | several | - | - | -
7-hydroxychlorophyllide-a:NAD+ oxidoreductase | 2.02882e-05 prot_KAI7844522.1 [0] + pmet_R08914 [0] → chlorophyllide b [chloroplast] + H+ [chloroplast] + NADH [chloroplast] | several | - | - | -
7-hydroxychlorophyllide-a:NAD+ oxidoreductase | 5.53478e-05 prot_KAI7835635.1 [0] + pmet_R08914 [0] → chlorophyllide b [chloroplast] + H+ [chloroplast] + NADH [chloroplast] | several | - | - | -
7-hydroxychlorophyllide-a:NAD+ oxidoreductase | 0.000234605 prot_KAI7836103.1 [0] + pmet_R08914 [0] → chlorophyllide b [chloroplast] + H+ [chloroplast] + NADH [chloroplast] | several | - | - | -
7-hydroxychlorophyllide-a:NAD+ oxidoreductase | 3.1097e-05 prot_KAI7837531.1 [0] + pmet_R08914 [boundary] → | several | - | - | -
7-hydroxychlorophyllide-a:NAD+ oxidoreductase | 2.9647e-05 prot_KAI7837532.1 [0] + pmet_R08914 [boundary] → | several | - | - | -
7-hydroxychlorophyllide-a:NAD+ oxidoreductase | 5.71025e-05 prot_KAI7843091.1 [0] + pmet_R08914 [boundary] → | several | - | - | -
7-hydroxychlorophyllide-a:NAD+ oxidoreductase | 1.41939e-05 prot_KAI7844522.1 [0] + pmet_R08914 [boundary] → | several | - | - | -
7-hydroxychlorophyllide-a:NAD+ oxidoreductase | 4.62945e-05 prot_KAI7835635.1 [0] + pmet_R08914 [boundary] → | several | - | - | -
7-hydroxychlorophyllide-a:NAD+ oxidoreductase | 0.000190475 prot_KAI7836103.1 [0] + pmet_R08914 [boundary] → | several | - | - | -

Genes: KAI7839200.1, KAI7844903.1, KAI7844904.1, KAI7842067.1, KAI7842066.1, KAI7840333.1